Novobiocin biosynthesis - Anaerocellum danielii
KEGG pathway cdan00401
Organism: Anaerocellum danielii (Prokaryotes > Bacteria > other Bacillota > Anaerocellum)
The steps and any description are KEGG's general ones. This genome's genes are matched to them by orthology.
Class: Metabolism > Biosynthesis of other secondary metabolites

Reactions
* L-Tyrosine <=> 3-(4-Hydroxyphenyl)pyruvate. L-Tyrosine + 2-Oxoglutarate <=> 3-(4-Hydroxyphenyl)pyruvate + L-Glutamate (R00734, EC 2.6.1.1, 2.6.1.9). Catalysed by aspartate aminotransferase: SOJ16_001076; histidinol-phosphate aminotransferase: hisC (SOJ16_000841), hisC (SOJ16_001438).
* Prephenate => 3-(4-Hydroxyphenyl)pyruvate. Prephenate + NAD+ <=> 3-(4-Hydroxyphenyl)pyruvate + CO2 + NADH + H+ (R01728, EC 1.3.1.12). Catalysed by prephenate dehydrogenase: SOJ16_000838.
